Gut microbiome atlas model msp_1216: Nicotinate and nicotinamide metabolism
Organism: unclassified Ruminococcaceae (metagenomic species pangenome msp_1216)
12 reactions.
The model file names no subsystems; reactions are grouped by the subsystem or pathway that their identifiers have in BiGG, VMH, KEGG or MetaCyc, so a group may be only a fragment of its pathway.

- H2O + NAD → AMP + Nicotinamide ribonucleotide in the cytosol. NAD+ phosphohydrolase (EC 3.6.1.22, 3.6.1.9), no gene assigned.
- ATP + Nicotinamide ribonucleotide ⇌ NAD + PPi in the cytosol. ATP:nicotinamide-nucleotide adenylyltransferase (EC 2.7.7.1, 2.7.7.18), no gene assigned.
- H2O + Nicotinamide ribonucleotide → NH3 + Nicotinate ribonucleotide in the cytosol. Nicotinamide-D-ribonucleotide amidohydrolase (EC 3.5.1.42), no gene assigned.
- PPi + Nicotinate ribonucleotide ⇌ H+ + PRPP + Niacin in the cytosol. Nicotinate D-ribonucleotide:pyrophosphate phosphoribosyltransferase (EC 2.4.2.11), no gene assigned.
- Phosphate + Nicotinate D-ribonucleoside ⇌ Niacin + Ribose 1-phosphate in the cytosol. Nicotinate D-ribonucleoside:orthophosphate ribosyltransferase (EC 2.4.2.1), no gene assigned.
- Phosphate + N-Ribosylnicotinamide ⇌ Nicotinamide + Ribose 1-phosphate in the cytosol. N-Ribosylnicotinamide:orthophosphate ribosyltransferase (EC 2.4.2.1), no gene assigned.
- ATP + Nicotinate ribonucleotide ⇌ PPi + Deamido-NAD in the cytosol. ATP:nicotinamide-nucleotide adenylyltransferase (EC 2.7.7.1, 2.7.7.18), no gene assigned.
- H2O + ATP + L-Glutamine + Deamido-NAD → NAD + PPi + AMP + L-Glutamate in the cytosol. Deamido-NAD+:L-glutamine amido-ligase (AMP-forming) (EC 6.3.5.1), no gene assigned.
- H2O + Deamido-NAD → AMP + Nicotinate ribonucleotide in the cytosol. Deamino-NAD+ nucleotidohydrolase (EC 3.6.1.9, 3.6.1.22), no gene assigned.
- ATP + NAD → NADP + ADP in the cytosol. ATP:NAD+ 2'-phosphotransferase (EC 2.7.1.23), no gene assigned.
- O2 + L-Aspartate → H2O2 + H+ + Iminoaspartate in the cytosol. L-aspartate oxidase (EC 1.4.3.16), no gene assigned.
- Glycerone-phosphate + Iminoaspartate → 2 H2O + Phosphate + H+ + Quinolinate in the cytosol. quinolinate synthase (EC 2.5.1.72), no gene assigned.